Organism: Yersinia enterocolitica subsp. palearctica Y11. Proteins placed by automatic annotation (unreviewed entries).

Sub-pathway: S-adenosylmethioninamine from S-adenosyl-L-methionine
Step 1 of 1: adenosylmethionine decarboxylase (EC 4.1.1.50). Genes: speD (Y11_39411, A0A0H3NYB3)
  S-adenosyl-L-methionine + H(+) = S-adenosyl 3-(methylsulfanyl)propylamine + CO2 [RHEA:15981]

Pathway: S-adenosylmethioninamine biosynthesis (amine and polyamine biosynthesis) in Yersinia enterocolitica subsp. palearctica Y11.
